Lipid metabolism > lipid A biosynthesis > UDP-3-O-acyl N-acetylglucosamine deacetylase (LpxC)
Acer truncatum, MapMan bin assignment (PLAZA 5.0)

Identifier: 5.6.2
Parent bin: Lipid metabolism > lipid A biosynthesis

Genes assigned to this bin (1):
- Atru.chr11.922
